Tetrahydrofolate biosynthesis in Arenibacter echinorum

Class: Cofactor biosynthesis. Proteins placed by automatic annotation (unreviewed entries).

Sub-pathway: 2-amino-4-hydroxy-6-hydroxymethyl-7,8-dihydropteridine diphosphate from 7,8-dihydroneopterin triphosphate
Step 3 of 4: dihydroneopterin aldolase (EC 4.1.2.25). Genes: LV92_01245 (A0A327RAX8)
  7,8-dihydroneopterin = 6-hydroxymethyl-7,8-dihydropterin + glycolaldehyde [RHEA:10540]

Sub-pathway: 7,8-dihydrofolate from 2-amino-4-hydroxy-6-hydroxymethyl-7,8-dihydropteridine diphosphate and 4-aminobenzoate
Step 1 of 2: dihydropteroate synthase (EC 2.5.1.15). Genes: LV92_00482 (A0A327RFJ8)
  (7,8-dihydropterin-6-yl)methyl diphosphate + 4-aminobenzoate = 7,8-dihydropteroate + diphosphate [RHEA:19949]

Sub-pathway: 5,6,7,8-tetrahydrofolate from 7,8-dihydrofolate
Step 1 of 1: dihydrofolate reductase (EC 1.5.1.3). Genes: LV92_02922 (A0A327R2Z4)
  (6S)-5,6,7,8-tetrahydrofolate + NADP(+) = 7,8-dihydrofolate + NADPH + H(+) [RHEA:15009]

Not placed at a step:
Other members. Genes: LV92_00014 (A0A327RF38)
